EMBL GEMs Amycolatopsis marina CGMCC 4 3568: Butanoate metabolism
Organism: Amycolatopsis marina CGMCC 4 3568
3 reactions and 4 genes.
The model file names no subsystems; reactions are grouped by the subsystem or pathway that their identifiers have in BiGG, VMH, KEGG or MetaCyc, so a group may be only a fragment of its pathway.

reaction | equation | compartment | EC | gene rule | PMID
BTDD_RR: R R  butanediol dehydrogenase | Nicotinamide adenine dinucleotide + R R 2 3 Butanediol <-> H+ + Nicotinamide adenine dinucleotide - reduced + R Acetoin | cytosol | 1.1.1.4 | WP_091671119.1 | -
ACTD: Acetoin dehydrogenase | Nicotinamide adenine dinucleotide + R Acetoin -> H+ + Nicotinamide adenine dinucleotide - reduced + Diacetyl | cytosol | 1.1.1.303 | WP_091674336.1 | -
HCO3E: HCO3 equilibration reaction | CO2 + H2O <-> H+ + Bicarbonate | cytosol | 4.2.1.1 | WP_091672144.1 or WP_091674100.1 (can also be spontaneous) | -

Genes: WP_091674336.1, WP_091671119.1, WP_091672144.1, WP_091674100.1